DUMP biosynthesis in Manganibacter manganicus

Class: Pyrimidine metabolism. Proteins placed by automatic annotation (unreviewed entries).

Sub-pathway: dUMP from dCTP (dUTP route)
Step 2 of 2: dUTP diphosphatase (EC 3.6.1.23). Genes: dut (BFN67_14085, A0A1V8RTI4)
  dUTP + H2O = dUMP + diphosphate + H(+) [RHEA:10248]
